# Fatty acid biosynthesis - Streptomyces drozdowiczii
KEGG pathway sdrz00061
Organism: Streptomyces drozdowiczii (Prokaryotes > Bacteria > Actinomycetota > Streptomyces)
Derived from the reference map by orthology, which does not show that the pathway is active here.
Class: Metabolism > Lipid metabolism

Fatty acid biosynthesis, initiation (module M00082, partly present)
1) Acetyl-CoA <=> Malonyl-CoA. ATP + Acetyl-CoA + HCO3- <=> ADP + Orthophosphate + Malonyl-CoA (R00742, EC 6.4.1.2). Catalysed by acetyl-CoA/propionyl-CoA/long-chain acyl-CoA carboxylase, biotin carboxylase, biotin carboxyl carrier protein: NEH16_11670, NEH16_31505.
2) Malonyl-CoA => Malonyl-[acyl-carrier protein]. Malonyl-CoA + Acyl-carrier protein <=> CoA + Malonyl-[acyl-carrier protein] (R01626, EC 2.3.1.39). Catalysed by [acyl-carrier-protein] S-malonyltransferase: NEH16_22090.
3) From the substrate of step 1: Acetyl-CoA => Acetyl-[acyl-carrier protein]. Reaction R01624. No gene is listed for this step.
4) Acetyl-[acyl-carrier protein] + Malonyl-[acyl-carrier protein] => Acetoacetyl-[acp]. Acetyl-[acyl-carrier protein] + Malonyl-[acyl-carrier protein] <=> Acetoacetyl-[acp] + CO2 + Acyl-carrier protein (R04355, EC 2.3.1.179). Catalysed by 3-oxoacyl-[acyl-carrier-protein] synthase II: fabF (NEH16_22075), NEH16_29110, NEH16_32340.
Alternative to steps 3-4: Acetyl-CoA + Malonyl-[acyl-carrier protein] => Acetoacetyl-[acp]. Acetyl-CoA + Malonyl-[acyl-carrier protein] <=> Acetoacetyl-[acp] + CoA + CO2 (R10707, EC 2.3.1.180). Catalysed by 3-oxoacyl-[acyl-carrier-protein] synthase III: NEH16_02085, NEH16_03990, NEH16_22085, NEH16_31545, NEH16_32360.

Further reactions
Acetoacetyl-[acp] <=> (3R)-3-Hydroxybutanoyl-[acyl-carrier protein]. (3R)-3-Hydroxybutanoyl-[acyl-carrier protein] + NADP+ <=> Acetoacetyl-[acp] + NADPH + H+ (R04533, EC 1.1.1.100). Catalysed by 3-oxoacyl-[acyl-carrier protein] reductase: NEH16_04815, NEH16_06950, NEH16_18135, NEH16_24935, fabG (NEH16_25030), fabG (NEH16_27435), NEH16_32355.
Butyryl-[acp] + Malonyl-[acyl-carrier protein] => 3-Oxohexanoyl-[acp]. Butyryl-[acp] + Malonyl-[acyl-carrier protein] <=> 3-Oxohexanoyl-[acp] + CO2 + Acyl-carrier protein (R04952, EC 2.3.1.179). Catalysed by 3-oxoacyl-[acyl-carrier-protein] synthase II: fabF, NEH16_29110, NEH16_32340.
3-Oxohexanoyl-[acp] <=> (3R)-3-Hydroxyhexanoyl-[acyl-carrier protein]. (3R)-3-Hydroxyhexanoyl-[acyl-carrier protein] + NADP+ <=> 3-Oxohexanoyl-[acp] + NADPH + H+ (R04953, EC 1.1.1.100). Catalysed by 3-oxoacyl-[acyl-carrier protein] reductase: NEH16_04815, NEH16_06950, NEH16_18135, NEH16_24935, fabG, NEH16_32355.
Hexanoyl-[acp] + Malonyl-[acyl-carrier protein] => 3-Oxooctanoyl-[acp]. Hexanoyl-[acp] + Malonyl-[acyl-carrier protein] <=> 3-Oxooctanoyl-[acp] + CO2 + Acyl-carrier protein (R04957, EC 2.3.1.179). Catalysed by 3-oxoacyl-[acyl-carrier-protein] synthase II: fabF, NEH16_29110, NEH16_32340.
3-Oxooctanoyl-[acp] <=> (3R)-3-Hydroxyoctanoyl-[acyl-carrier protein]. (3R)-3-Hydroxyoctanoyl-[acyl-carrier protein] + NADP+ <=> 3-Oxooctanoyl-[acp] + NADPH + H+ (R04536, EC 1.1.1.100). Catalysed by 3-oxoacyl-[acyl-carrier protein] reductase: NEH16_04815, NEH16_06950, NEH16_18135, NEH16_24935, fabG, NEH16_32355.
Octanoyl-[acp] + Malonyl-[acyl-carrier protein] => 3-Oxodecanoyl-[acp]. Octanoyl-[acp] + Malonyl-[acyl-carrier protein] <=> 3-Oxodecanoyl-[acp] + CO2 + Acyl-carrier protein (R04960, EC 2.3.1.179). Catalysed by 3-oxoacyl-[acyl-carrier-protein] synthase II: fabF, NEH16_29110, NEH16_32340.
3-Oxodecanoyl-[acp] <=> (3R)-3-Hydroxydecanoyl-[acyl-carrier protein]. (3R)-3-Hydroxydecanoyl-[acyl-carrier protein] + NADP+ <=> 3-Oxodecanoyl-[acp] + NADPH (R04534, EC 1.1.1.100). Catalysed by 3-oxoacyl-[acyl-carrier protein] reductase: NEH16_04815, NEH16_06950, NEH16_18135, NEH16_24935, fabG, NEH16_32355.
Decanoyl-[acp] + Malonyl-[acyl-carrier protein] => 3-Oxododecanoyl-[acp]. Decanoyl-[acp] + Malonyl-[acyl-carrier protein] <=> 3-Oxododecanoyl-[acp] + CO2 + Acyl-carrier protein (R04963, EC 2.3.1.179). Catalysed by 3-oxoacyl-[acyl-carrier-protein] synthase II: fabF, NEH16_29110, NEH16_32340.
3-Oxododecanoyl-[acp] <=> (3R)-3-Hydroxydodecanoyl-[acyl-carrier protein]. (3R)-3-Hydroxydodecanoyl-[acyl-carrier protein] + NADP+ <=> 3-Oxododecanoyl-[acp] + NADPH + H+ (R04964, EC 1.1.1.100). Catalysed by 3-oxoacyl-[acyl-carrier protein] reductase: NEH16_04815, NEH16_06950, NEH16_18135, NEH16_24935, fabG, NEH16_32355.
Dodecanoyl-[acyl-carrier protein] + Malonyl-[acyl-carrier protein] => 3-Oxotetradecanoyl-[acp]. Dodecanoyl-[acyl-carrier protein] + Malonyl-[acyl-carrier protein] <=> 3-Oxotetradecanoyl-[acp] + CO2 + Acyl-carrier protein (R04726, EC 2.3.1.179). Catalysed by 3-oxoacyl-[acyl-carrier-protein] synthase II: fabF, NEH16_29110, NEH16_32340.
3-Oxotetradecanoyl-[acp] <=> (3R)-3-Hydroxytetradecanoyl-[acyl-carrier protein]. (3R)-3-Hydroxytetradecanoyl-[acyl-carrier protein] + NADP+ <=> 3-Oxotetradecanoyl-[acp] + NADPH + H+ (R04566, EC 1.1.1.100). Catalysed by 3-oxoacyl-[acyl-carrier protein] reductase: NEH16_04815, NEH16_06950, NEH16_18135, NEH16_24935, fabG, NEH16_32355.
Tetradecanoyl-[acp] + Malonyl-[acyl-carrier protein] => 3-Oxohexadecanoyl-[acp]. Tetradecanoyl-[acp] + Malonyl-[acyl-carrier protein] <=> 3-Oxohexadecanoyl-[acp] + CO2 + Acyl-carrier protein (R04968, EC 2.3.1.179). Catalysed by 3-oxoacyl-[acyl-carrier-protein] synthase II: fabF, NEH16_29110, NEH16_32340.
3-Oxohexadecanoyl-[acp] <=> (3R)-3-Hydroxypalmitoyl-[acyl-carrier protein]. (3R)-3-Hydroxypalmitoyl-[acyl-carrier protein] + NADP+ <=> 3-Oxohexadecanoyl-[acp] + NADPH + H+ (R04543, EC 1.1.1.100). Catalysed by 3-oxoacyl-[acyl-carrier protein] reductase: NEH16_04815, NEH16_06950, NEH16_18135, NEH16_24935, fabG, NEH16_32355.
Hexadecanoic acid => Palmitoyl-CoA. ATP + Hexadecanoic acid + CoA <=> AMP + Palmitoyl-CoA + Diphosphate (R01280, EC 6.2.1.3). Catalysed by long-chain-fatty-acid---CoA ligase: NEH16_04010, NEH16_18145, NEH16_21660, NEH16_23470, NEH16_25540, NEH16_27945, NEH16_32470.
Acyl-[acyl-carrier protein] + Malonyl-[acyl-carrier protein] => 3-Oxoacyl-[acyl-carrier protein]. Acyl-[acyl-carrier protein] + Malonyl-[acyl-carrier protein] <=> 3-Oxoacyl-[acyl-carrier protein] + CO2 + Acyl-carrier protein (R02768, EC 2.3.1.179). Catalysed by 3-oxoacyl-[acyl-carrier-protein] synthase II: fabF, NEH16_29110, NEH16_32340.
3-Oxoacyl-[acyl-carrier protein] <=> (3R)-3-Hydroxyacyl-[acyl-carrier protein]. (3R)-3-Hydroxyacyl-[acyl-carrier protein] + NADP+ <=> 3-Oxoacyl-[acyl-carrier protein] + NADPH + H+ (R02767, EC 1.1.1.100). Catalysed by 3-oxoacyl-[acyl-carrier protein] reductase: NEH16_04815, NEH16_06950, NEH16_18135, NEH16_24935, fabG, NEH16_32355.
Hexadecanoyl-[acp] + Malonyl-[acyl-carrier protein] => 3-Oxostearoyl-[acp]. Hexadecanoyl-[acp] + Malonyl-[acyl-carrier protein] <=> 3-Oxostearoyl-[acp] + Acyl-carrier protein + CO2 (R07762, EC 2.3.1.179). Catalysed by 3-oxoacyl-[acyl-carrier-protein] synthase II: fabF, NEH16_29110, NEH16_32340.
3-Oxostearoyl-[acp] <=> (3R)-3-Hydroxyoctadecanoyl-[acyl-carrier protein]. 3-Oxostearoyl-[acp] + NADPH + H+ <=> (3R)-3-Hydroxyoctadecanoyl-[acyl-carrier protein] + NADP+ (R07763, EC 1.1.1.100). Catalysed by 3-oxoacyl-[acyl-carrier protein] reductase: NEH16_04815, NEH16_06950, NEH16_18135, NEH16_24935, fabG, NEH16_32355.
Octadecanoyl-[acyl-carrier protein] => Oleoyl-[acyl-carrier protein]. Octadecanoyl-[acyl-carrier protein] + 2 Reduced ferredoxin + Oxygen + 2 H+ <=> Oleoyl-[acyl-carrier protein] + 2 Oxidized ferredoxin + 2 H2O (R03370, EC 1.14.19.2). Catalysed by acyl-[acyl-carrier protein] desaturase: NEH16_03565.
Hexadecanoyl-[acp] => Hexadecenoyl-[acyl-carrier protein]. Hexadecanoyl-[acp] + 2 Reduced ferredoxin + Oxygen + 2 H+ <=> Hexadecenoyl-[acyl-carrier protein] + 2 Oxidized ferredoxin + 2 H2O (R08161, EC 1.14.19.2). Catalysed by acyl-[acyl-carrier protein] desaturase: NEH16_03565.
Long-chain fatty acid => Long-chain acyl-CoA. ATP + Long-chain fatty acid + CoA <=> AMP + Diphosphate + Long-chain acyl-CoA (R00390, EC 6.2.1.3). Catalysed by long-chain-fatty-acid---CoA ligase: NEH16_04010, NEH16_18145, NEH16_21660, NEH16_23470, NEH16_25540, NEH16_27945, NEH16_32470.

Other genes on the map
NEH16_05205: phosphopantetheine-binding protein [K02078]
NEH16_22080: acyl carrier protein [K02078]
NEH16_29105: acyl carrier protein [K02078]

Modules complete in this genome
beta-Oxidation, acyl-CoA synthesis (M00086)
